Organism: Flagellimonas aquimarina. Proteins placed by automatic annotation (unreviewed entries).

Member: pyruvate, water dikinase (EC 2.7.9.2). Genes: DKG77_06155 (A0A316L641)
  pyruvate + ATP + H2O = phosphoenolpyruvate + AMP + phosphate + 2 H(+) [RHEA:11364]
Member: glucose-6-phosphate isomerase (EC 5.3.1.9). Genes: pgi (DKG77_04550, A0A316L2K5)
  alpha-D-glucose 6-phosphate = beta-D-fructose 6-phosphate [RHEA:11816]
Member: triose-phosphate isomerase (EC 5.3.1.1). Genes: tpiA (DKG77_07785, A0A316KVC3)
  D-glyceraldehyde 3-phosphate = dihydroxyacetone phosphate [RHEA:18585]
Member: phosphoenolpyruvate carboxykinase (ATP) (EC 4.1.1.49). Genes: pckA (DKG77_00610, A0A316L528), pckA (DKG77_05185, A0A316LJB8)
  oxaloacetate + ATP = phosphoenolpyruvate + ADP + CO2 [RHEA:18617]

Pathway: gluconeogenesis (carbohydrate biosynthesis) in Flagellimonas aquimarina.
